One subsystem of KBase model GCF_000147055.1, a genome-scale metabolic model of Dickeya dadantii 3937: 3 reactions and 3 genes.
The model file names no subsystems; reactions are grouped by the subsystem or pathway that their identifiers have in BiGG, VMH, KEGG or MetaCyc, so a group may be only a fragment of its pathway.

reaction | equation | compartment | EC | gene rule | PMID
UDP-N-acetylmuramate:L-alanine ligase (ADP-forming) | ATP + L-Alanine + UDP-MurNAc -> ADP + Phosphate + H+ + UDP-N-acetylmuramoyl-L-alanine | cytosol | 6.3.2.8 | DDA3937_RS18035 | -
UDP-N-acetylmuramoyl-L-alanine:D-glutamate ligase(ADP-forming) | ATP + D-Glutamate + UDP-N-acetylmuramoyl-L-alanine -> ADP + Phosphate + H+ + UDP-N-acetylmuramoyl-L-alanyl-D-glutamate | cytosol | 6.3.2.9 | DDA3937_RS18050 | -
glutamate racemase | L-Glutamate <-> D-Glutamate | cytosol | 5.1.1.3 | DDA3937_RS01000 | -

Genes: DDA3937_RS18035, DDA3937_RS18050, DDA3937_RS01000

Subsystem: D-Glutamine and D-glutamate metabolism